# SPTSSB
Organism: Homo sapiens
Evidence: text mining, prediction, high-throughput screens or automatic expansion of pathway diagrams; not curated as such by hand
Identifier: Q8NFR3
Protein name: Serine palmitoyltransferase small subunit B

Text-mined or predicted regulation:
- Transcription factors without a cited paper, each regulates transcription of SPTSSB: CEBPA, CTCF, ESR1, FOXA1, GATA3, HNF4A, STAT1, TFAP2C [PAZAR, DoRothEA confidence D]; EP300 [ENCODE-distal]; PCGF2, ZNF217, ZNF592 [ReMap, DoRothEA confidence D]

Intercellular roles and location: intracellular, receptor, transmembrane, transmembrane predicted